GMP biosynthesis via salvage pathway in Buchnera aphidicola (Brachycaudus cardui)

Class: Purine metabolism. Proteins placed by automatic annotation (unreviewed entries).

Sub-pathway: GMP from guanine
Step 1 of 1: hypoxanthine phosphoribosyltransferase (EC 2.4.2.8); xanthine phosphoribosyltransferase (EC 2.4.2.22). Genes: gpt (D9V67_01285, A0A4D6XUF3)
  IMP + diphosphate = hypoxanthine + 5-phospho-alpha-D-ribose 1-diphosphate [RHEA:17973]
  GMP + diphosphate = guanine + 5-phospho-alpha-D-ribose 1-diphosphate [RHEA:25424]
  XMP + diphosphate = xanthine + 5-phospho-alpha-D-ribose 1-diphosphate [RHEA:10800]
